# Fatty acid degradation - Vibrio europaeus
KEGG pathway veu00071
Organism: Vibrio europaeus (Prokaryotes > Bacteria > other Gammaproteobacteria > Vibrio)
Projected from a reference pathway through KEGG orthologs, so not all of it need apply to this organism.
Class: Metabolism > Lipid metabolism

[beta-Oxidation (module M00087, complete in this genome)]
1. Palmitoyl-CoA => trans-Hexadec-2-enoyl-CoA. Palmitoyl-CoA + FAD <=> trans-Hexadec-2-enoyl-CoA + FADH2 (R01279, EC 1.3.99.-). Catalysed by acyl-CoA dehydrogenase: IXK98_14025.
2. trans-Hexadec-2-enoyl-CoA <=> (S)-3-Hydroxyhexadecanoyl-CoA. (S)-3-Hydroxyhexadecanoyl-CoA <=> trans-Hexadec-2-enoyl-CoA + H2O (R04738, EC 4.2.1.17). Catalysed by 3-hydroxyacyl-CoA dehydrogenase / enoyl-CoA hydratase / 3-hydroxybutyryl-CoA epimerase: fadJ (IXK98_13285); 3-hydroxyacyl-CoA dehydrogenase / enoyl-CoA hydratase / 3-hydroxybutyryl-CoA epimerase / enoyl-CoA isomerase: fadB (IXK98_08570).
3. (S)-3-Hydroxyhexadecanoyl-CoA <=> 3-Oxopalmitoyl-CoA. (S)-3-Hydroxyhexadecanoyl-CoA + NAD+ <=> 3-Oxopalmitoyl-CoA + NADH + H+ (R04737, EC 1.1.1.35). Catalysed by 3-hydroxyacyl-CoA dehydrogenase / enoyl-CoA hydratase / 3-hydroxybutyryl-CoA epimerase: fadJ; 3-hydroxyacyl-CoA dehydrogenase / enoyl-CoA hydratase / 3-hydroxybutyryl-CoA epimerase / enoyl-CoA isomerase: fadB.
4. 3-Oxopalmitoyl-CoA <=> Tetradecanoyl-CoA + Acetyl-CoA. Tetradecanoyl-CoA + Acetyl-CoA <=> CoA + 3-Oxopalmitoyl-CoA (R03991, EC 2.3.1.16). Catalysed by acetyl-CoA acyltransferase: fadA (IXK98_08575), fadI (IXK98_13280).
5. Tetradecanoyl-CoA => trans-Tetradec-2-enoyl-CoA. Tetradecanoyl-CoA + FAD <=> trans-Tetradec-2-enoyl-CoA + FADH2 (R03990, EC 1.3.99.-). Catalysed by acyl-CoA dehydrogenase: IXK98_14025.
6. trans-Tetradec-2-enoyl-CoA <=> (S)-3-Hydroxytetradecanoyl-CoA. (S)-3-Hydroxytetradecanoyl-CoA <=> trans-Tetradec-2-enoyl-CoA + H2O (R04740, EC 4.2.1.17). Catalysed by 3-hydroxyacyl-CoA dehydrogenase / enoyl-CoA hydratase / 3-hydroxybutyryl-CoA epimerase: fadJ; 3-hydroxyacyl-CoA dehydrogenase / enoyl-CoA hydratase / 3-hydroxybutyryl-CoA epimerase / enoyl-CoA isomerase: fadB.
7. (S)-3-Hydroxytetradecanoyl-CoA <=> 3-Oxotetradecanoyl-CoA. (S)-3-Hydroxytetradecanoyl-CoA + NAD+ <=> 3-Oxotetradecanoyl-CoA + NADH (R04739, EC 1.1.1.35). Catalysed by 3-hydroxyacyl-CoA dehydrogenase / enoyl-CoA hydratase / 3-hydroxybutyryl-CoA epimerase: fadJ; 3-hydroxyacyl-CoA dehydrogenase / enoyl-CoA hydratase / 3-hydroxybutyryl-CoA epimerase / enoyl-CoA isomerase: fadB.
8. 3-Oxotetradecanoyl-CoA <=> Lauroyl-CoA + Acetyl-CoA. Lauroyl-CoA + Acetyl-CoA <=> CoA + 3-Oxotetradecanoyl-CoA (R03858, EC 2.3.1.16). Catalysed by acetyl-CoA acyltransferase: fadA, fadI.
9. Lauroyl-CoA => 2-trans-Dodecenoyl-CoA. Lauroyl-CoA + FAD <=> 2-trans-Dodecenoyl-CoA + FADH2 (R03857, EC 1.3.99.-). Catalysed by acyl-CoA dehydrogenase: IXK98_14025.
10. 2-trans-Dodecenoyl-CoA <=> (S)-3-Hydroxydodecanoyl-CoA. (S)-3-Hydroxydodecanoyl-CoA <=> 2-trans-Dodecenoyl-CoA + H2O (R04170, EC 4.2.1.17). Catalysed by 3-hydroxyacyl-CoA dehydrogenase / enoyl-CoA hydratase / 3-hydroxybutyryl-CoA epimerase: fadJ; 3-hydroxyacyl-CoA dehydrogenase / enoyl-CoA hydratase / 3-hydroxybutyryl-CoA epimerase / enoyl-CoA isomerase: fadB.
11. (S)-3-Hydroxydodecanoyl-CoA <=> 3-Oxododecanoyl-CoA. (S)-3-Hydroxydodecanoyl-CoA + NAD+ <=> 3-Oxododecanoyl-CoA + NADH + H+ (R04741, EC 1.1.1.35). Catalysed by 3-hydroxyacyl-CoA dehydrogenase / enoyl-CoA hydratase / 3-hydroxybutyryl-CoA epimerase: fadJ; 3-hydroxyacyl-CoA dehydrogenase / enoyl-CoA hydratase / 3-hydroxybutyryl-CoA epimerase / enoyl-CoA isomerase: fadB.
12. 3-Oxododecanoyl-CoA <=> Decanoyl-CoA + Acetyl-CoA. Decanoyl-CoA + Acetyl-CoA <=> CoA + 3-Oxododecanoyl-CoA (R04742, EC 2.3.1.16). Catalysed by acetyl-CoA acyltransferase: fadA, fadI.
13. Decanoyl-CoA => trans-Dec-2-enoyl-CoA. Decanoyl-CoA + FAD <=> trans-Dec-2-enoyl-CoA + FADH2 (R04754, EC 1.3.99.-). Catalysed by acyl-CoA dehydrogenase: IXK98_14025.
14. trans-Dec-2-enoyl-CoA <=> (S)-Hydroxydecanoyl-CoA. (S)-Hydroxydecanoyl-CoA <=> trans-Dec-2-enoyl-CoA + H2O (R04744, EC 4.2.1.17). Catalysed by 3-hydroxyacyl-CoA dehydrogenase / enoyl-CoA hydratase / 3-hydroxybutyryl-CoA epimerase: fadJ; 3-hydroxyacyl-CoA dehydrogenase / enoyl-CoA hydratase / 3-hydroxybutyryl-CoA epimerase / enoyl-CoA isomerase: fadB.
15. (S)-Hydroxydecanoyl-CoA <=> 3-Oxodecanoyl-CoA. Reaction R04743. No gene is listed for this step.
16. 3-Oxodecanoyl-CoA <=> Octanoyl-CoA + Acetyl-CoA. Octanoyl-CoA + Acetyl-CoA <=> CoA + 3-Oxodecanoyl-CoA (R03778, EC 2.3.1.16). Catalysed by acetyl-CoA acyltransferase: fadA, fadI.
17. Octanoyl-CoA => trans-Oct-2-enoyl-CoA. Octanoyl-CoA + FAD <=> trans-Oct-2-enoyl-CoA + FADH2 (R03777, EC 1.3.99.-). Catalysed by acyl-CoA dehydrogenase: IXK98_14025.
18. trans-Oct-2-enoyl-CoA <=> (S)-3-Hydroxyoctanoyl-CoA. (S)-3-Hydroxyoctanoyl-CoA <=> trans-Oct-2-enoyl-CoA + H2O (R04746, EC 4.2.1.17). Catalysed by 3-hydroxyacyl-CoA dehydrogenase / enoyl-CoA hydratase / 3-hydroxybutyryl-CoA epimerase: fadJ; 3-hydroxyacyl-CoA dehydrogenase / enoyl-CoA hydratase / 3-hydroxybutyryl-CoA epimerase / enoyl-CoA isomerase: fadB.
19. (S)-3-Hydroxyoctanoyl-CoA <=> 3-Oxooctanoyl-CoA. (S)-3-Hydroxyoctanoyl-CoA + NAD+ <=> 3-Oxooctanoyl-CoA + NADH + H+ (R04745, EC 1.1.1.35). Catalysed by 3-hydroxyacyl-CoA dehydrogenase / enoyl-CoA hydratase / 3-hydroxybutyryl-CoA epimerase: fadJ; 3-hydroxyacyl-CoA dehydrogenase / enoyl-CoA hydratase / 3-hydroxybutyryl-CoA epimerase / enoyl-CoA isomerase: fadB.
20. 3-Oxooctanoyl-CoA <=> Hexanoyl-CoA + Acetyl-CoA. Hexanoyl-CoA + Acetyl-CoA <=> CoA + 3-Oxooctanoyl-CoA (R04747, EC 2.3.1.16). Catalysed by acetyl-CoA acyltransferase: fadA, fadI.
21. Hexanoyl-CoA => trans-Hex-2-enoyl-CoA. Hexanoyl-CoA + FAD <=> trans-Hex-2-enoyl-CoA + FADH2 (R04751, EC 1.3.99.-). Catalysed by acyl-CoA dehydrogenase: IXK98_14025.
22. trans-Hex-2-enoyl-CoA <=> (S)-Hydroxyhexanoyl-CoA. (S)-Hydroxyhexanoyl-CoA <=> trans-Hex-2-enoyl-CoA + H2O (R04749, EC 4.2.1.17). Catalysed by 3-hydroxyacyl-CoA dehydrogenase / enoyl-CoA hydratase / 3-hydroxybutyryl-CoA epimerase: fadJ; 3-hydroxyacyl-CoA dehydrogenase / enoyl-CoA hydratase / 3-hydroxybutyryl-CoA epimerase / enoyl-CoA isomerase: fadB.
23. (S)-Hydroxyhexanoyl-CoA <=> 3-Oxohexanoyl-CoA. (S)-Hydroxyhexanoyl-CoA + NAD+ <=> 3-Oxohexanoyl-CoA + NADH + H+ (R04748, EC 1.1.1.35). Catalysed by 3-hydroxyacyl-CoA dehydrogenase / enoyl-CoA hydratase / 3-hydroxybutyryl-CoA epimerase: fadJ; 3-hydroxyacyl-CoA dehydrogenase / enoyl-CoA hydratase / 3-hydroxybutyryl-CoA epimerase / enoyl-CoA isomerase: fadB.
24. 3-Oxohexanoyl-CoA <=> Butanoyl-CoA + Acetyl-CoA. Acetyl-CoA + Butanoyl-CoA <=> CoA + 3-Oxohexanoyl-CoA (R01177, EC 2.3.1.16, 2.3.1.9). Catalysed by acetyl-CoA C-acetyltransferase: IXK98_02400, IXK98_06915, IXK98_07680; acetyl-CoA acyltransferase: fadA, fadI.
25. Butanoyl-CoA => Crotonoyl-CoA. Butanoyl-CoA + FAD <=> FADH2 + Crotonoyl-CoA (R01175, EC 1.3.99.-). Catalysed by acyl-CoA dehydrogenase: IXK98_14025.
26. Crotonoyl-CoA <=> (S)-3-Hydroxybutanoyl-CoA. (S)-3-Hydroxybutanoyl-CoA <=> Crotonoyl-CoA + H2O (R03026, EC 4.2.1.17). Catalysed by 3-hydroxyacyl-CoA dehydrogenase / enoyl-CoA hydratase / 3-hydroxybutyryl-CoA epimerase: fadJ; 3-hydroxyacyl-CoA dehydrogenase / enoyl-CoA hydratase / 3-hydroxybutyryl-CoA epimerase / enoyl-CoA isomerase: fadB.
27. (S)-3-Hydroxybutanoyl-CoA <=> Acetoacetyl-CoA. (S)-3-Hydroxybutanoyl-CoA + NAD+ <=> Acetoacetyl-CoA + NADH + H+ (R01975, EC 1.1.1.35). Catalysed by 3-hydroxyacyl-CoA dehydrogenase / enoyl-CoA hydratase / 3-hydroxybutyryl-CoA epimerase: fadJ; 3-hydroxyacyl-CoA dehydrogenase / enoyl-CoA hydratase / 3-hydroxybutyryl-CoA epimerase / enoyl-CoA isomerase: fadB.
28. Acetoacetyl-CoA <=> Acetyl-CoA. 2 Acetyl-CoA <=> CoA + Acetoacetyl-CoA (R00238, EC 2.3.1.16, 2.3.1.9). Catalysed by acetyl-CoA C-acetyltransferase: IXK98_02400, IXK98_06915, IXK98_07680; acetyl-CoA acyltransferase: fadA, fadI.

[Further reactions]
* Hexadecanoic acid <=> Palmitoyl-CoA. ATP + Hexadecanoic acid + CoA <=> AMP + Palmitoyl-CoA + Diphosphate (R01280, EC 6.2.1.3). Catalysed by long-chain-fatty-acid---CoA ligase: IXK98_11565, IXK98_13680, fadD (IXK98_19055), IXK98_21680.
* (S)-3-Hydroxybutanoyl-CoA <=> (R)-3-Hydroxybutanoyl-CoA (R03276, EC 5.1.2.3). Catalysed by 3-hydroxyacyl-CoA dehydrogenase / enoyl-CoA hydratase / 3-hydroxybutyryl-CoA epimerase: fadJ; 3-hydroxyacyl-CoA dehydrogenase / enoyl-CoA hydratase / 3-hydroxybutyryl-CoA epimerase / enoyl-CoA isomerase: fadB.
* cis,cis-3,6-Dodecadienoyl-CoA <=> trans,cis-Lauro-2,6-dienoyl-CoA (R04756, EC 5.3.3.8). Catalysed by 3-hydroxyacyl-CoA dehydrogenase / enoyl-CoA hydratase / 3-hydroxybutyryl-CoA epimerase / enoyl-CoA isomerase: fadB.
* Primary alcohol <=> Aldehyde. Primary alcohol + NAD+ <=> Aldehyde + NADH + H+ (R00623, EC 1.1.1.1). Catalysed by S-(hydroxymethyl)glutathione dehydrogenase / alcohol dehydrogenase: IXK98_23180; acetaldehyde dehydrogenase / alcohol dehydrogenase: adhE (IXK98_19400); alcohol dehydrogenase: yiaY (IXK98_06515).

[Modules complete in this genome]
* beta-Oxidation, acyl-CoA synthesis (M00086)
* beta-Oxidation (M00087)
